AGORA2 Cellulomonas massiliensis MGYG HGUT 01416: Aminosugar metabolism
Organism: Cellulomonas massiliensis MGYG HGUT 01416
12 reactions and 13 genes.

- N-acetyl-D-glucosamine 6-phosphate(2-) + H2O => Acetate + D-Glucosamine 6-phosphate in the cytosol. N-Acetylglucosamine-6-Phosphate Deacetylase (EC 3.5.1.25), encoded by Cellulomonas_massiliensis_MGYG_HGUT_01416__.RAST.CDS.15.
- D-Glucosamine 6-phosphate + H2O => D-Fructose 6-phosphate + Ammonium in the cytosol. Glucosamine-6-Phosphate Deaminase (EC 3.5.99.6), encoded by Cellulomonas_massiliensis_MGYG_HGUT_01416__.RAST.CDS.2963.
- D-Fructose 6-phosphate + L-glutamine => D-Glucosamine 6-phosphate + L-glutamate in the cytosol. Glutamine-Fructose-6-Phosphate Transaminase (EC 2.6.1.16), encoded by Cellulomonas_massiliensis_MGYG_HGUT_01416__.RAST.CDS.1622.
- N,N-diacetylchitobiose + H2O <=> 2 N-acetyl-D-glucosamine in the cytosol. Hexosaminidase (EC 3.2.1.52), encoded by Cellulomonas_massiliensis_MGYG_HGUT_01416__.RAST.CDS.365 or Cellulomonas_massiliensis_MGYG_HGUT_01416__.RAST.CDS.247.
- N-acetyl-D-glucosamine <=> N-acetyl-D-mannosamine in the cytosol. N-Acetylglucosamine 2-Epimerase (EC 5.1.3.8), encoded by Cellulomonas_massiliensis_MGYG_HGUT_01416__.RAST.CDS.1033.
- N-acetyl-D-mannosamine + H2O + Phosphoenolpyruvate => N-acetylneuraminate + phosphate in the cytosol. N-acetylneuraminate synthase (EC 2.5.1.56, 4.1.3.19), encoded by Cellulomonas_massiliensis_MGYG_HGUT_01416__.RAST.CDS.3095.
- N-acetylneuraminate + CTP => CMP-N-acetyl-beta-neuraminate(2-) + Diphosphate in the cytosol. CMP Sialic Acid Synthase (EC 2.7.7.43), encoded by Cellulomonas_massiliensis_MGYG_HGUT_01416__.RAST.CDS.3096.
- N-Acetyl-D-glucosamine 1-phosphate + H+ + UTP => Diphosphate + UDP-N-acetyl-alpha-D-glucosamine(2-) in the cytosol. UDP-N-Acetylglucosamine Diphosphorylase (EC 2.7.7.23), no gene assigned.
- UDP-N-acetyl-alpha-D-glucosamine(2-) <=> UDP-N-acetyl-D-mannosamine in the cytosol. UDP-N-acetylglucosamine 2-epimerase (EC 5.1.3.14), no gene assigned.
- UDP-N-acetyl-D-mannosamine + Undecaprenyl diphospho N-acetyl-glucosamine <=> N-Acetyl-beta-D-mannosaminyl-1,4-N-acetyl-D- glucosaminyldiphosphoundecaprenol + H+ + UDP in the cytosol. beta-1,4-N-acetylmannosaminyltransferase (EC 2.4.1.187), no gene assigned.
- UDP-N-acetyl-alpha-D-glucosamine(2-) <=> UDP-N-acetyl-D-galactosamine(2-) in the cytosol. UDP-N-Acetylglucosamine 4-Epimerase (EC 5.1.3.7), encoded by Cellulomonas_massiliensis_MGYG_HGUT_01416__.RAST.CDS.1890 or Cellulomonas_massiliensis_MGYG_HGUT_01416__.RAST.CDS.1821 or Cellulomonas_massiliensis_MGYG_HGUT_01416__.RAST.CDS.655.
- Phosphoenolpyruvate + UDP-N-acetyl-alpha-D-glucosamine(2-) <=> phosphate + UDP-N-acetyl-3-O-(1-carboxyvinyl)-D-glucosamine in the cytosol. UDP-N-acetylglucosamine 1-carboxyvinyltransferase (EC 2.5.1.7), encoded by Cellulomonas_massiliensis_MGYG_HGUT_01416__.RAST.CDS.1646 or Cellulomonas_massiliensis_MGYG_HGUT_01416__.RAST.CDS.1964.